# Protein biosynthesis > ribosome biogenesis > large ribosomal subunit (LSU) > LSU proteome > component RPP3

Organism: Populus trichocarpa
Source: MapMan bin assignment (PLAZA 5.0)

Genes assigned to this bin (2):
- LOC18111191 (60S acidic ribosomal protein P3)
- LOC7488111 (60S acidic ribosomal protein P3)

Identifier: 17.1.2.1.48
Parent bin: Protein biosynthesis > ribosome biogenesis > large ribosomal subunit (LSU) > LSU proteome
